Organism: Novosphingobium umbonatum. Proteins placed by automatic annotation (unreviewed entries).

Sub-pathway: 2,5-dioxopentanoate from D-glucarate
Step 2 of 2: 5-dehydro-4-deoxyglucarate dehydratase (EC 4.2.1.41). Genes: kdgD (EOE18_00115, A0A437NC64)
  5-dehydro-4-deoxy-D-glucarate + H(+) = 2,5-dioxopentanoate + CO2 + H2O [RHEA:24608]

Pathway: D-glucarate degradation (carbohydrate acid metabolism) in Novosphingobium umbonatum.
